One subsystem of 2341083.3 (emmamglass/ProbioticsAndWomensHealth), a genome-scale metabolic model of Mycobacterium innocens: 6 reactions and 14 genes.
The model file names no subsystems; reactions are grouped by the subsystem or pathway that their identifiers have in BiGG, VMH, KEGG or MetaCyc, so a group may be only a fragment of its pathway.
Identifiers like mkn:MKAN_04810 are KEGG genes, often of other species, which seem to stand in for this genome's matching genes.

1. Dienelactone Hydrolase, EC 3.1.1.45
   2-Chloro-5-methyl-cis-dienelactone + H2O ⇌ 2-Chloro-5-methylmaleylacetate + H+  (cytosol)
   Genes: mkn:MKAN_04810 or mkn:MKAN_01775 or mkn:MKAN_25070 or kal:KALB_5842 or mkn:MKAN_08250 or tpx:Turpa_0281 or fri:FraEuI1c_3748 or mfa:Mfla_2602

2. Dienelactone Hydrolase, EC 3.1.1.45
   3-Chloro-2-methylmaleylacetate + H+ → 3-Chloro-2-methyldienelactone + H2O  (cytosol)
   Genes: mkn:MKAN_04810 or mkn:MKAN_01775 or mkn:MKAN_25070 or kal:KALB_5842 or mkn:MKAN_08250 or tpx:Turpa_0281 or fri:FraEuI1c_3748 or mfa:Mfla_2602

3. Aromatic Alcohol:Nad+ Oxidoreductase, EC 1.1.1.90
   Phenylcarbinol + NAD ⇌ Benzaldehyde + NADH + H+  (cytosol)
   Genes: mkn:MKAN_22780

4. R05599, EC 4.2.1.-
   E-Phenylitaconyl-CoA + H2O ⇌ (Hydroxymethylphenyl)succinyl-CoA  (cytosol)
   Genes: mxe:MYXE_08760

5. rxn03867, EC 2.3.1.-, 2.3.1.M17
   Benzoylsuccinyl-CoA + CoA ⇌ Succinyl-CoA + Benzoyl-CoA  (cytosol)
   Genes: azi:AzCIB_4526

6. rxn03868, EC 2.8.3.15
   Benzylsuccinate + Succinyl-CoA ⇌ Benzylsuccinyl-CoA + Succinate  (cytosol)
   Genes: bfz:BAU07_03775 or bue:BRPE67_CCDS05380 or hdh:G5B40_14185

Genes: bfz:BAU07_03775, bue:BRPE67_CCDS05380, hdh:G5B40_14185, mkn:MKAN_04810, mkn:MKAN_01775, mkn:MKAN_25070, kal:KALB_5842, mkn:MKAN_08250, tpx:Turpa_0281, fri:FraEuI1c_3748, mfa:Mfla_2602, mkn:MKAN_22780, mxe:MYXE_08760, azi:AzCIB_4526

Subsystem: Toluene degradation